A KEGG organism pathway
Organism: Ornithinimicrobium pulveris Y1847
Projected from a reference pathway through KEGG orthologs, so not all of it need apply to this organism.
Only part of this genome's gene assignments is listed here.

Reactions
  Acetyl-[acyl-carrier protein] + Malonyl-[acyl-carrier protein] => Acetoacetyl-[acp]. Acetyl-[acyl-carrier protein] + Malonyl-[acyl-carrier protein] <=> Acetoacetyl-[acp] + CO2 + Acyl-carrier protein (R04355, EC 2.3.1.179). Catalysed by 3-oxoacyl-[acyl-carrier-protein] synthase II: fabF (ACQBAT_09350).
  Butyryl-[acp] + Malonyl-[acyl-carrier protein] => 3-Oxohexanoyl-[acp]. Butyryl-[acp] + Malonyl-[acyl-carrier protein] <=> 3-Oxohexanoyl-[acp] + CO2 + Acyl-carrier protein (R04952, EC 2.3.1.179). Catalysed by 3-oxoacyl-[acyl-carrier-protein] synthase II: fabF.
  Hexanoyl-[acp] + Malonyl-[acyl-carrier protein] => 3-Oxooctanoyl-[acp]. Hexanoyl-[acp] + Malonyl-[acyl-carrier protein] <=> 3-Oxooctanoyl-[acp] + CO2 + Acyl-carrier protein (R04957, EC 2.3.1.179). Catalysed by 3-oxoacyl-[acyl-carrier-protein] synthase II: fabF.
  Octanoyl-[acp] + Malonyl-[acyl-carrier protein] => 3-Oxodecanoyl-[acp]. Octanoyl-[acp] + Malonyl-[acyl-carrier protein] <=> 3-Oxodecanoyl-[acp] + CO2 + Acyl-carrier protein (R04960, EC 2.3.1.179). Catalysed by 3-oxoacyl-[acyl-carrier-protein] synthase II: fabF.
  Decanoyl-[acp] + Malonyl-[acyl-carrier protein] => 3-Oxododecanoyl-[acp]. Decanoyl-[acp] + Malonyl-[acyl-carrier protein] <=> 3-Oxododecanoyl-[acp] + CO2 + Acyl-carrier protein (R04963, EC 2.3.1.179). Catalysed by 3-oxoacyl-[acyl-carrier-protein] synthase II: fabF.
  Dodecanoyl-[acyl-carrier protein] + Malonyl-[acyl-carrier protein] => 3-Oxotetradecanoyl-[acp]. Dodecanoyl-[acyl-carrier protein] + Malonyl-[acyl-carrier protein] <=> 3-Oxotetradecanoyl-[acp] + CO2 + Acyl-carrier protein (R04726, EC 2.3.1.179). Catalysed by 3-oxoacyl-[acyl-carrier-protein] synthase II: fabF.
  Tetradecanoyl-[acp] + Malonyl-[acyl-carrier protein] => 3-Oxohexadecanoyl-[acp]. Tetradecanoyl-[acp] + Malonyl-[acyl-carrier protein] <=> 3-Oxohexadecanoyl-[acp] + CO2 + Acyl-carrier protein (R04968, EC 2.3.1.179). Catalysed by 3-oxoacyl-[acyl-carrier-protein] synthase II: fabF.
  Acyl-[acyl-carrier protein] + Malonyl-[acyl-carrier protein] => 3-Oxoacyl-[acyl-carrier protein]. Acyl-[acyl-carrier protein] + Malonyl-[acyl-carrier protein] <=> 3-Oxoacyl-[acyl-carrier protein] + CO2 + Acyl-carrier protein (R02768, EC 2.3.1.179). Catalysed by 3-oxoacyl-[acyl-carrier-protein] synthase II: fabF.
  Hexadecanoyl-[acp] + Malonyl-[acyl-carrier protein] => 3-Oxostearoyl-[acp]. Hexadecanoyl-[acp] + Malonyl-[acyl-carrier protein] <=> 3-Oxostearoyl-[acp] + Acyl-carrier protein + CO2 (R07762, EC 2.3.1.179). Catalysed by 3-oxoacyl-[acyl-carrier-protein] synthase II: fabF.

This pathway is Fatty acid biosynthesis - Ornithinimicrobium pulveris Y1847.
KEGG pathway opu00061
Class: Metabolism > Lipid metabolism
